Organism: Desulfonauticus submarinus. Proteins placed by automatic annotation (unreviewed entries).

Sub-pathway: dimethylallyl diphosphate from (2E)-4-hydroxy-3-methylbutenyl diphosphate
Step 1 of 1: 4-hydroxy-3-methylbut-2-enyl diphosphate reductase (EC 1.17.7.4). Genes: ispH (SAMN04488516_10262, A0A1H0B6Y1)
  dimethylallyl diphosphate + 2 oxidized [2Fe-2S]-[ferredoxin] + H2O = (2E)-4-hydroxy-3-methylbut-2-enyl diphosphate + 2 reduced [2Fe-2S]-[ferredoxin] + 2 H(+) [RHEA:24825]
  isopentenyl diphosphate + 2 oxidized [2Fe-2S]-[ferredoxin] + H2O = (2E)-4-hydroxy-3-methylbut-2-enyl diphosphate + 2 reduced [2Fe-2S]-[ferredoxin] + 2 H(+) [RHEA:24488]

Pathway: dimethylallyl diphosphate biosynthesis (isoprenoid biosynthesis) in Desulfonauticus submarinus.
